Organism: Desulfurococcus amylolyticus 1221n, genome GCF_000020905.1 (Crenarchaeota); 10 of 16 orthologous groups of one pathway present.

- RpoA, DNA-directed RNA polymerase, alpha subunit/40 kD subunit (COG0202): DKAM_RS06630 (WP_012609030.1, 280 aa)
- RpoB, DNA-directed RNA polymerase, beta subunit/140 kD subunit (COG0085): DKAM_RS06695 (WP_083757846.1, 1166 aa)
- RpoC, DNA-directed RNA polymerase, beta' subunit/160 kD subunit (COG0086): DKAM_RS06685 (WP_012609040.1, 406 aa), DKAM_RS06690 (WP_012609041.1, 886 aa)
- RpoF, DNA-directed RNA polymerase, subunit F (COG1460): DKAM_RS06870 (WP_012609074.1, 124 aa)
- RpoZ, DNA-directed RNA polymerase, subunit K/omega (COG1758): DKAM_RS04960 (WP_012608701.1, 106 aa)
- RPB5, DNA-directed RNA polymerase, subunit H, RpoH/RPB5 (COG2012): DKAM_RS06700 (WP_012609043.1, 83 aa)
- RPB7, DNA-directed RNA polymerase, subunit E'/Rpb7 (COG1095): DKAM_RS06545 (WP_012609012.1, 190 aa)
- RPB9, DNA-directed RNA polymerase, subunit M/Transcription elongation factor TFIIS (COG1594): DKAM_RS06085 (WP_012608916.1, 100 aa), DKAM_RS06925 (WP_083757847.1, 114 aa)
- RPB11, DNA-directed RNA polymerase, subunit L/RPAC2 (COG1761): DKAM_RS06920 (WP_012609083.1, 93 aa)
- RPC10, DNA-directed RNA polymerase, subunit RPC12/RpoP, contains C4-type Zn-finger (COG1996): DKAM_RS00825 (WP_012607843.1, 491 aa)
Not found in this genome: RpoD (COG0568), RpoE (COG1595), RpoE (COG3343), RpoEps (COG5503), RpoN (COG1508), FliA (COG1191)

Pathway or system: RNA polymerase.
